EMBL GEMs Campylobacter corcagiensis CIT 045: Nucleotide Salvage Pathway
Organism: Campylobacter corcagiensis CIT 045
49 reactions and 24 genes.
The model file names no subsystems; reactions are grouped by the subsystem or pathway that their identifiers have in BiGG, VMH, KEGG or MetaCyc, so a group may be only a fragment of its pathway.

reaction | equation | compartment | EC | gene rule | PMID
Adenylate kinase | AMP + ATP <=> 2 ADP | cytosol | 2.7.4.3 | WP_025802929.1 | -
Adenylate cyclase | ATP => CAMP + Diphosphate | cytosol | 4.6.1.1 | - | -
3',5'-cyclic-nucleotide phosphodiesterase | CAMP + H2O => AMP + H+ | cytosol | 3.1.4.53 | WP_025802203.1 | -
Adenine phosphoribosyltransferase | Adenine + 5-Phospho-alpha-D-ribose 1-diphosphate => AMP + Diphosphate | cytosol | 2.4.2.8 | WP_025803740.1 | -
Ap4A synthetase | 2 ATP + H+ => P1,P4-Bis(5'-adenosyl) tetraphosphate + Diphosphate | cytosol | 2.7.7 | WP_025802687.1 | -
Ap4A hydrolase | P1,P4-Bis(5'-adenosyl) tetraphosphate + H2O => 2 ADP + 2 H+ | cytosol | 3.6.1.41 | - | -
ATP amine hydrolysis (spontaneous) | ATP + H+ + H2O => ITP + Ammonium | cytosol | 3.5.4.18 | none (spontaneous) | -
Adentylate kinase (ITP) | AMP + ITP <=> ADP + IDP | cytosol | - | - | -
Nucleoside triphosphate pyrophosphorylase (itp) | H2O + ITP => H+ + IMP + Diphosphate | cytosol | 3.6.1.8 | WP_025801808.1 | -
Cytidylate kinase (CMP) | ATP + CMP <=> ADP + CDP | cytosol | 2.7.4.25 | - | -
Nucleoside-diphosphate kinase (ATP:CDP) | ATP + CDP <=> ADP + CTP | cytosol | 2.7.4.6 | WP_025802581.1 | -
Ribonucleoside triphosphate reductase  CTP | CTP + Reduced thioredoxin => DCTP + H2O + Oxidized thioredoxin | cytosol | 1.17.4.2 | WP_025802106.1 | -
DCTP deaminase | DCTP + H+ + H2O => DUTP + Ammonium | cytosol | 3.5.4.13 | WP_025801904.1 | -
Nucleoside-diphosphate kinase (ATP:dUDP) | ATP + DUDP <=> ADP + DUTP | cytosol | 2.7.4.6 | WP_025802581.1 | -
Nucleoside-diphosphate kinase (ATP:dCDP) | ATP + DCDP <=> ADP + DCTP | cytosol | 2.7.4.6 | WP_025802581.1 | -
Pyruvate kinase(4) | CDP + H+ + Phosphoenolpyruvate => CTP + Pyruvate | cytosol | 2.7.1.40 | WP_025803020.1 | -
Ribonucleoside-diphosphate reductase (CDP) | CDP + Reduced thioredoxin => DCDP + H2O + Oxidized thioredoxin | cytosol | 1.17.4.1 | WP_025802112.1 and WP_025802220.1 | -
Deoxyadenylate kinase | ATP + DAMP <=> ADP + DADP | cytosol | 2.7.4.3 | WP_025802929.1 or WP_025803357.1 | -
Nucleoside-diphosphate kinase (ATP:dADP) | ATP + DADP <=> ADP + DATP | cytosol | 2.7.4.6 | WP_025802581.1 | -
Diguanylate cyclase | 2 GTP => 2 Diphosphate + Cyclic diguanosine monophosphate | cytosol | - | WP_025803014.1 or WP_025803200.1 or WP_025803365.1 or WP_025803858.1 or WP_081755069.1 | -
Dihydrouracil dehydrogenase (NAD) | 5,6-dihydrouracil + NAD+ <=> H+ + NADH + Uracil | cytosol | 1.3.1.1 | - | -
Uracil phosphoribosyltransferase | 5-Phospho-alpha-D-ribose 1-diphosphate + Uracil => Diphosphate + UMP | cytosol | 2.4.2.9 | WP_025801890.1 | -
UMP kinase | ATP + UMP <=> ADP + UDP | cytosol | 2.7.4.4 | WP_025802941.1 | -
GTP diphosphohydrolase | GTP + 2 H2O => GMP + 2 H+ + 2 Phosphate | cytosol | 3.6.1.5 | WP_034971440.1 | -
Guanylate kinase (GMP:ATP) | ATP + GMP <=> ADP + GDP | cytosol | 2.7.4.8 | WP_025803119.1 | -
GTP amine hydrolysis (spontaneous) | GTP + H+ + H2O => Ammonium + XTP | cytosol | - | none (spontaneous) | -
Nucleoside triphosphate pyrophosphorylase (xtp) | H2O + XTP => H+ + Diphosphate + Xanthosine 5'-phosphate | cytosol | 3.6.1.66 | WP_025801808.1 | -
Guanine phosphoribosyltransferase | Guanine + 5-Phospho-alpha-D-ribose 1-diphosphate => GMP + Diphosphate | cytosol | 2.4.2.8 | WP_025803849.1 | -
Hypoxanthine phosphoribosyltransferase (Hypoxanthine) | Hypoxanthine + 5-Phospho-alpha-D-ribose 1-diphosphate => IMP + Diphosphate | cytosol | 2.4.2.8 | WP_025803849.1 | -
Linear diguanylate phosphodiesterase | H2O + 5-Phosphoguanylyl(3->5)guanosine => 2 GMP + H+ | cytosol | - | - | -
Nucleoside-diphosphate kinase (ATP:GDP) | ATP + GDP <=> ADP + GTP | cytosol | 2.7.4.6 | WP_025802581.1 | -
Nucleoside-diphosphate kinase (ATP:UDP) | ATP + UDP <=> ADP + UTP | cytosol | 2.7.4.6 | WP_025802581.1 | -
Ribonucleoside triphosphate reductase  UTP | Reduced thioredoxin + UTP => DUTP + H2O + Oxidized thioredoxin | cytosol | 1.17.4.2 | WP_025802106.1 | -
Nicotinate-nucleotide adenylyltransferase | ATP + H+ + Nicotinate D-ribonucleotide <=> Deamino-NAD+ + Diphosphate | cytosol | 2.7.7.18 | WP_025802706.1 | -
Pyruvate kinase(2) | H+ + Phosphoenolpyruvate + UDP => Pyruvate + UTP | cytosol | 2.7.1.40 | WP_025803020.1 | -
Pyruvate kinase(3) | GDP + H+ + Phosphoenolpyruvate => GTP + Pyruvate | cytosol | 2.7.1.40 | WP_025803020.1 | -
Ribonucleoside-diphosphate reductase (ADP) | ADP + Reduced thioredoxin => DADP + H2O + Oxidized thioredoxin | cytosol | 1.17.4.1 | WP_025802112.1 and WP_025802220.1 | -
Ribonucleoside-diphosphate reductase (GDP) | GDP + Reduced thioredoxin => DGDP + H2O + Oxidized thioredoxin | cytosol | 1.17.4.1 | WP_025802112.1 and WP_025802220.1 | -
Deoxyguanylate kinase (dGMP:ATP) | ATP + DGMP <=> ADP + DGDP | cytosol | 2.7.4.8 | WP_025803119.1 | -
Nucleoside-diphosphate kinase (ATP:dGDP) | ATP + DGDP <=> ADP + DGTP | cytosol | 2.7.4.6 | WP_025802581.1 | -
Nucleoside triphosphate pyrophosphorylase (dgtp) | DGTP + H2O => DGMP + H+ + Diphosphate | cytosol | 3.6.1.19 | - | -
Ribonucleoside-diphosphate reductase (UDP) | Reduced thioredoxin + UDP => DUDP + H2O + Oxidized thioredoxin | cytosol | 1.17.4.1 | WP_025802112.1 and WP_025802220.1 | -
Uridylate kinase (dUMP) | ATP + DUMP <=> ADP + DUDP | cytosol | 2.7.4.9 | WP_025803484.1 | -
Ribonucleoside triphosphate reductase  ATP | ATP + Reduced thioredoxin => DATP + H2O + Oxidized thioredoxin | cytosol | 1.17.4.2 | WP_025802106.1 | -
Ribonucleoside triphosphate reductase  GTP | GTP + Reduced thioredoxin => DGTP + H2O + Oxidized thioredoxin | cytosol | 1.17.4.2 | WP_025802106.1 | -
Thymidine kinase (ATP:thymidine) | ATP + Thymidine => ADP + DTMP + H+ | cytosol | 2.7.1.21 | WP_025803484.1 | -
DTMP kinase | ATP + DTMP <=> ADP + DTDP | cytosol | 2.7.4.9 | WP_025803484.1 | -
Nucleoside-diphosphate kinase (ATP:dTDP) | ATP + DTDP <=> ADP + DTTP | cytosol | 2.7.4.6 | WP_025802581.1 | -
Xanthine phosphoribosyltransferase | 5-Phospho-alpha-D-ribose 1-diphosphate + Xanthine => Diphosphate + Xanthosine 5'-phosphate | cytosol | 2.4.2.8 | WP_025803849.1 | -